Pathway: Steroid degradation - Nonlabens marinus
KEGG pathway nmf00984
Organism: Nonlabens marinus (Prokaryotes > Bacteria > Bacteroidota > Nonlabens)
The steps and any description are KEGG's general ones. This genome's genes are matched to them by orthology.
Only part of this genome's gene assignments is listed here.
Class: Metabolism > Xenobiotics biodegradation and metabolism

[Reactions]
* 3-[(3aS,4S,5R,7aS)-5-Hydroxy-7a-methyl-1-oxooctahydro-1H-inden-4-yl]-3-oxopropanoyl-CoA => Acetyl-CoA + (3aS,4S,5R,7aS)-5-Hydroxy-7a-methyl-1-oxooctahydro-1H-indene-4-carboxyl-CoA. 3-[(3aS,4S,5R,7aS)-5-Hydroxy-7a-methyl-1-oxooctahydro-1H-inden-4-yl]-3-oxopropanoyl-CoA + CoA <=> (3aS,4S,5R,7aS)-5-Hydroxy-7a-methyl-1-oxooctahydro-1H-indene-4-carboxyl-CoA + Acetyl-CoA (R13479, EC 2.3.1.16). Catalysed by acetyl-CoA acyltransferase: NMS_2616.
* 9-Carboxy-6-methyl-3,7-dioxononanoyl-CoA => Acetyl-CoA + 7-Carboxy-4-methyl-5-oxoheptanoyl-CoA. 9-Carboxy-6-methyl-3,7-dioxononanoyl-CoA + CoA <=> 7-Carboxy-4-methyl-5-oxoheptanoyl-CoA + Acetyl-CoA (R13483, EC 2.3.1.16). Catalysed by acetyl-CoA acyltransferase: NMS_2616.
* 3,24-Dioxocholest-4-en-26-oyl-CoA => Propanoyl-CoA + 3-Oxochol-4-en-24-oyl-CoA. 3,24-Dioxocholest-4-en-26-oyl-CoA + CoA <=> 3-Oxochol-4-en-24-oyl-CoA + Propanoyl-CoA (R13467, EC 2.3.1.16). Catalysed by acetyl-CoA acyltransferase: NMS_2616.
* 3,22-Dioxochol-4-en-24-oyl-CoA => Acetyl-CoA + 3-Oxopregnene-20-carboxyl-CoA. 3,22-Dioxochol-4-en-24-oyl-CoA + CoA <=> 3-Oxopregnene-20-carboxyl-CoA + Acetyl-CoA (R13471, EC 2.3.1.16). Catalysed by acetyl-CoA acyltransferase: NMS_2616.
